(R,R)-butane-2,3-diol biosynthesis in Photobacterium aquimaris

Class: Polyol metabolism. Proteins placed by automatic annotation (unreviewed entries).

Sub-pathway: (R,R)-butane-2,3-diol from pyruvate
Step 2 of 3: acetolactate decarboxylase (EC 4.1.1.5). Genes: aldB (PAQU9191_03787, A0A1Y6L1Y1)
  (2S)-2-acetolactate + H(+) = (R)-acetoin + CO2 [RHEA:21580]
